# Enzyme classification > EC_1 oxidoreductases > EC_1.2 oxidoreductase acting on aldehyde or oxo group of donor

Organism: Pisum sativum
Source: MapMan bin assignment (PLAZA 5.0)

Genes assigned to this bin (13):
Psat7g013880 Psat2g071480 Psat1g040320 Psat4g082480 Psat1g005000 Psat7g043800 Psat1g133920 Psat5g286520 Psat4g097080 Psat1g040280 Psat2g076560 Psat5g052720 Psat5g052640

Identifier: 50.1.2
Parent bin: Enzyme classification > EC_1 oxidoreductases
